Murein Biosynthesis in Corynebacterium terpenotabidum Y 11
Subsystem of EMBL GEMs Corynebacterium terpenotabidum Y 11, a genome-scale metabolic model of Corynebacterium terpenotabidum Y 11. It holds 3 reactions and 5 genes.
The model file names no subsystems; reactions are grouped by the subsystem or pathway that their identifiers have in BiGG, VMH, KEGG or MetaCyc, so a group may be only a fragment of its pathway.

reaction | equation | compartment | EC | gene rule | PMID
MPTG: Murein polymerizing transglycosylase | 2 Undecaprenyl-diphospho-N-acetylmuramoyl-(N-acetylglucosamine)-L-ala-D-glu-meso-2,6-diaminopimeloyl-D-ala-D-ala [cytosol] -> 2 H+ [cytosol] + 2 Undecaprenyl diphosphate [cytosol] + Two linked disacharide pentapeptide murein units (uncrosslinked, middle of chain) [periplasm] | several | - | WP_020442093.1 or WP_020442343.1 or (WP_020442093.1 and WP_020442363.1) | -
MCTP1App: Murein crosslinking transpeptidase 1A:(A2pm->D-ala) (periplasm) | Two linked disacharide pentapeptide murein units (uncrosslinked, middle of chain) -> D-Alanine + Two disacharide linked murein units, pentapeptide crosslinked tetrapeptide (A2pm->D-ala) (middle of chain) | periplasm | - | WP_020440084.1 or WP_020442093.1 | -
MDDCP1pp: Murein D,D-carboxypeptidase (murein5px4p) (periplasm) | H2O + Two disacharide linked murein units, pentapeptide crosslinked tetrapeptide (A2pm->D-ala) (middle of chain) -> D-Alanine + Two disacharide linked murein units, tetrapeptide corsslinked tetrapeptide (A2pm->D-ala) (middle of chain) | periplasm | 3.4.16.4 | WP_020440406.1 | -

Genes: WP_020440084.1, WP_020442093.1, WP_020440406.1, WP_020442343.1, WP_020442363.1